Fluorobenzoate degradation in Mixta mediterraneensis
Subsystem of 2758443.3 (emmamglass/ProbioticsAndWomensHealth), a genome-scale metabolic model of Mixta mediterraneensis. It holds 7 reactions and 4 genes.
The model file names no subsystems; reactions are grouped by the subsystem or pathway that their identifiers have in BiGG, VMH, KEGG or MetaCyc, so a group may be only a fragment of its pathway.
Identifiers like pans:FCN45_15810 are KEGG genes, often of other species, which seem to stand in for this genome's matching genes.

1. 5-fluoromuconolactone lactonohydrolase, EC 3.1.1.45
   5-Fluoromuconolactone + H2O <=> F- + 2 H+ + Maleylacetate  (cytosol)
   Genes: pans:FCN45_15810 or bop:AXW83_24190 or pstw:DSJ_21940

2. 4-fluoromuconolactone lactonohydrolase, EC 3.1.1.45
   4-Fluoromuconolactone + H2O <=> 2 H+ + F- + Maleylacetate  (cytosol)
   Genes: pans:FCN45_15810 or bop:AXW83_24190 or pstw:DSJ_21940

3. 4-fluorobenzoate,NADH:oxygen oxidoreductase (1,2-hydroxylating), EC 1.14.12.10
   4-Fluorobenzoate + NADH + O2 + H+ <=> 4-Fluorocyclohexadiene-cis,cis-1,2-diol-1-carboxylate + NAD  (cytosol)
   Genes: alb:AEB_P2435

4. 2-fluorobenzoate,NADH:oxygen oxidoreductase (1,2-hydroxylating), EC 1.14.12.10
   2-Fluorobenzoate + NADH + O2 + H+ <=> 2-Fluorocyclohexadiene-cis,cis-1,2-diol-1-carboxylate + NAD  (cytosol)
   Genes: alb:AEB_P2435

5. 3-fluorobenzoate,NADH:oxygen oxidoreductase (1,2-hydroxylating), EC 1.14.12.10
   3-Fluorobenzoate + NADH + O2 + H+ <=> 3-Fluorocyclohexadiene-cis,cis-1,2-diol-1-carboxylate + NAD  (cytosol)
   Genes: alb:AEB_P2435

6. 2-fluorobenzoate,NADH:oxygen oxidoreductase (1,2-hydroxylating), EC 1.14.12.10
   NADH + O2 + H+ + 2-Fluorobenzoate <=> 6-Fluorocyclohexadiene-cis,cis-1,2-diol-1-carboxylate + NAD  (cytosol)
   Genes: alb:AEB_P2435

7. 3-fluorobenzoate,NADH:oxygen oxidoreductase (1,2-hydroxylating), EC 1.14.12.10
   NADH + O2 + H+ + 3-Fluorobenzoate <=> 5-Fluorocyclohexadiene-cis,cis-1,2-diol-1-carboxylate + NAD  (cytosol)
   Genes: alb:AEB_P2435